Organism: Methanosarcina acetivorans C2A. Proteins placed by automatic annotation (unreviewed entries).

Sub-pathway: (S)-tetrahydrodipicolinate from L-aspartate
Step 1 of 4: aspartate kinase (EC 2.7.2.4). Genes: MA_0131 (Q8TUD6)
  L-aspartate + ATP = 4-phospho-L-aspartate + ADP [RHEA:23776]

Sub-pathway: L-lysine from DL-2,6-diaminopimelate
Step 1 of 1: diaminopimelate decarboxylase (EC 4.1.1.20). Genes: lysA (MA_0726, Q8TSR9)
  meso-2,6-diaminopimelate + H(+) = L-lysine + CO2 [RHEA:15101]

Not placed at a step:
Other members. Genes: asd (MA_0430, Q8TTK1)

Pathway: L-lysine biosynthesis via DAP pathway (amino-acid biosynthesis) in Methanosarcina acetivorans C2A.
